# RNA biosynthesis > RNA polymerase II-dependent transcription > transcription initiation > TATA box-binding protein (TBP) regulation > NC2 regulator heterodimer > component alpha

Organism: Olea europaea
Source: MapMan bin assignment (PLAZA 5.0)

Genes assigned to this bin (3):
- Oeu013061.1
- Oeu013062.1
- Oeu013452.1

Identifier: 15.3.3.6.1.1
Parent bin: RNA biosynthesis > RNA polymerase II-dependent transcription > transcription initiation > TATA box-binding protein (TBP) regulation > NC2 regulator heterodimer
